Lipoprotein biosynthesis (diacylglyceryl transfer) in Solilutibacter tolerans

Class: Protein modification. Proteins placed by automatic annotation (unreviewed entries).

Member: phosphatidylglycerol--prolipoprotein diacylglyceryl transferase (EC 2.5.1.145). Genes: lgt (SAMN05421546_1476, A0A1N6TV61)
  L-cysteinyl-[prolipoprotein] + a 1,2-diacyl-sn-glycero-3-phospho-(1'-sn-glycerol) = an S-1,2-diacyl-sn-glyceryl-L-cysteinyl-[prolipoprotein] + sn-glycerol 1-phosphate + H(+) [RHEA:56712]
